Thiamine metabolism in Noviherbaspirillum massiliense JC206
Subsystem of AGORA2 Noviherbaspirillum massiliense JC206, a genome-scale metabolic model of Noviherbaspirillum massiliense JC206, version 2.01. It holds 7 reactions and 10 genes.
Reactions are grouped by the subsystem they have in other AGORA2 strains.

reaction | equation | compartment | EC | gene rule | PMID
4-amino-5-hydroxymethyl-2-methylpyrimidine synthetase | 5-amino-1-(5-phospho-D-ribosyl)imidazole + H2O -> 4-Amino-5-hydroxymethyl-2-methylpyrimidine + glycolaldehyde + 0.5 O2 + phosphate | cytoplasm | - | Noviherbaspirillum_massiliense_JC206.RAST.CDS.98 | -
hydroxymethylpyrimidine kinase (ATP) | 4-Amino-5-hydroxymethyl-2-methylpyrimidine + ATP -> 4-Amino-2-methyl-5-phosphomethylpyrimidine + ADP + H+ | cytoplasm | 2.7.1.49 | Noviherbaspirillum_massiliense_JC206.RAST.CDS.95 or Noviherbaspirillum_massiliense_JC206.RAST.CDS.2608 | -
phosphomethylpyrimidine kinase | 4-Amino-2-methyl-5-phosphomethylpyrimidine + ATP -> 2-Methyl-4-amino-5-hydroxymethylpyrimidine diphosphate + ADP | cytoplasm | 2.7.4.7 | Noviherbaspirillum_massiliense_JC206.RAST.CDS.95 or Noviherbaspirillum_massiliense_JC206.RAST.CDS.2608 | -
thiamine-phosphate diphosphorylase | 2-Methyl-4-amino-5-hydroxymethylpyrimidine diphosphate + 4-Methyl-5-(2-phosphoethyl)-thiazole + H+ -> Diphosphate + Thiamin monophosphate | cytoplasm | 2.5.1.3 | Noviherbaspirillum_massiliense_JC206.RAST.CDS.94 | -
thiamine-phosphate kinase | ATP + Thiamin monophosphate -> ADP + Thiamine diphosphate | cytoplasm | 2.7.4.16 | Noviherbaspirillum_massiliense_JC206.RAST.CDS.2374 | -
4-amino-2-methyl-5-phosphomethylpyrimidine synthetase | 5-amino-1-(5-phospho-D-ribosyl)imidazole + H2O + NAD+ -> 4-Amino-2-methyl-5-phosphomethylpyrimidine + 2 Formate + 3 H+ + NADH | cytoplasm | - | - | -
thiazole phosphate synthesis | ATP + L-cysteine + 1-deoxy-D-xylulose 5-phosphate + L-tyrosine -> 4-Hydroxy-benzyl alcohol + 4-Methyl-5-(2-phosphoethyl)-thiazole + L-alanine + AMP + CO2 + H2O + H+ + Diphosphate | cytoplasm | - | (Noviherbaspirillum_massiliense_JC206.RAST.CDS.809 or Noviherbaspirillum_massiliense_JC206.RAST.CDS.2553 or Noviherbaspirillum_massiliense_JC206.RAST.CDS.2816) and unknown gene and Noviherbaspirillum_massiliense_JC206.RAST.CDS.96 and Noviherbaspirillum_massiliense_JC206.RAST.CDS.97 and unknown genes | -